Pathway: Valine, leucine and isoleucine degradation - Maricurvus nonylphenolicus
KEGG pathway mny00280
Organism: Maricurvus nonylphenolicus (Prokaryotes > Bacteria > other Gammaproteobacteria > Maricurvus)
The steps and any description are KEGG's general ones. This genome's genes are matched to them by orthology.
Only part of this genome's gene assignments is listed here.
Class: Metabolism > Amino acid metabolism

## Leucine degradation, leucine => acetoacetate + acetyl-CoA (module M00036, complete in this genome)
Step 1: L-Leucine <=> 4-Methyl-2-oxopentanoate. L-Leucine + 2-Oxoglutarate <=> 4-Methyl-2-oxopentanoate + L-Glutamate (R01090, EC 2.6.1.42). Catalysed by branched-chain amino acid aminotransferase: ilvE (R50073_46380).
Step 2: 4-Methyl-2-oxopentanoate + Enzyme N6-(lipoyl)lysine => [Dihydrolipoyllysine-residue (2-methylpropanoyl)transferase] S-(3-methylbutanoyl)dihydrolipoyllysine. 4-Methyl-2-oxopentanoate + Thiamin diphosphate <=> 3-Methyl-1-hydroxybutyl-ThPP + CO2 (R07601, EC 1.2.4.4). Catalysed by 2-oxoisovalerate dehydrogenase E1 component subunit alpha: pdhA_1 (R50073_11360); 2-oxoisovalerate dehydrogenase E1 component subunit beta: R50073_11350. Then: 3-Methyl-1-hydroxybutyl-ThPP + Enzyme N6-(lipoyl)lysine <=> [Dihydrolipoyllysine-residue (2-methylpropanoyl)transferase] S-(3-methylbutanoyl)dihydrolipoyllysine + Thiamin diphosphate (R07602, EC 1.2.4.4). Catalysed by 2-oxoisovalerate dehydrogenase E1 component subunit alpha: pdhA_1; 2-oxoisovalerate dehydrogenase E1 component subunit beta: R50073_11350.
Step 3: [Dihydrolipoyllysine-residue (2-methylpropanoyl)transferase] S-(3-methylbutanoyl)dihydrolipoyllysine => 3-Methylbutanoyl-CoA + Enzyme N6-(dihydrolipoyl)lysine. Reaction R04097.
Step 4: Enzyme N6-(dihydrolipoyl)lysine => Enzyme N6-(lipoyl)lysine. Enzyme N6-(dihydrolipoyl)lysine + NAD+ <=> Enzyme N6-(lipoyl)lysine + NADH + H+ (R07618, EC 1.8.1.4). Catalysed by dihydrolipoyl dehydrogenase: lpdA (R50073_20200).
Step 5: From the product of step 3: 3-Methylbutanoyl-CoA => 3-Methylcrotonyl-CoA. 3-Methylbutanoyl-CoA + FAD <=> 3-Methylcrotonyl-CoA + FADH2 (R04095, EC 1.3.8.7). Catalysed by acyl-CoA dehydrogenase: R50073_22120, R50073_32910.
Step 6: 3-Methylcrotonyl-CoA => 3-Methylglutaconyl-CoA. ATP + 3-Methylcrotonyl-CoA + HCO3- <=> ADP + Orthophosphate + 3-Methylglutaconyl-CoA (R04138, EC 6.4.1.4). Catalysed by 3-methylcrotonyl-CoA carboxylase alpha subunit: R50073_05530.
Step 7: 3-Methylglutaconyl-CoA <=> (S)-3-Hydroxy-3-methylglutaryl-CoA. Reaction R02085.
Step 8: (S)-3-Hydroxy-3-methylglutaryl-CoA => Acetoacetate. (S)-3-Hydroxy-3-methylglutaryl-CoA <=> Acetyl-CoA + Acetoacetate (R01360, EC 4.1.3.4). Catalysed by hydroxymethylglutaryl-CoA lyase: liuE (R50073_05520).

## Propanoyl-CoA metabolism, propanoyl-CoA => succinyl-CoA (module M00741, partly present)
Step 1: Propanoyl-CoA => (S)-Methylmalonyl-CoA. Reaction R01859.
Step 2: (S)-Methylmalonyl-CoA <=> (R)-Methylmalonyl-CoA. (R)-Methylmalonyl-CoA <=> (S)-Methylmalonyl-CoA (R02765, EC 5.1.99.1). Catalysed by methylmalonyl-CoA/ethylmalonyl-CoA epimerase: mce (R50073_25380).
Step 3: (R)-Methylmalonyl-CoA <=> Succinyl-CoA (R00833, EC 5.4.99.2). Catalysed by methylmalonyl-CoA mutase: scpA (R50073_25390).

## Further reactions
3-Methyl-2-oxobutanoic acid + Thiamin diphosphate => 2-Methyl-1-hydroxypropyl-ThPP. 3-Methyl-2-oxobutanoic acid + Thiamin diphosphate <=> 2-Methyl-1-hydroxypropyl-ThPP + CO2 (R07599, EC 1.2.4.4). Catalysed by 2-oxoisovalerate dehydrogenase E1 component subunit alpha: pdhA_1; 2-oxoisovalerate dehydrogenase E1 component subunit beta: R50073_11350.
2-Methyl-1-hydroxypropyl-ThPP + Enzyme N6-(lipoyl)lysine <=> [Dihydrolipoyllysine-residue (2-methylpropanoyl)transferase] S-(2-methylpropanoyl)dihydrolipoyllysine + Thiamin diphosphate (R07600, EC 1.2.4.4). Catalysed by 2-oxoisovalerate dehydrogenase E1 component subunit alpha: pdhA_1; 2-oxoisovalerate dehydrogenase E1 component subunit beta: R50073_11350.
(S)-3-Methyl-2-oxopentanoic acid + Thiamin diphosphate => 2-Methyl-1-hydroxybutyl-ThPP. (S)-3-Methyl-2-oxopentanoic acid + Thiamin diphosphate <=> 2-Methyl-1-hydroxybutyl-ThPP + CO2 (R07603, EC 1.2.4.4). Catalysed by 2-oxoisovalerate dehydrogenase E1 component subunit alpha: pdhA_1; 2-oxoisovalerate dehydrogenase E1 component subunit beta: R50073_11350.
Enzyme N6-(lipoyl)lysine + 2-Methyl-1-hydroxybutyl-ThPP => [Dihydrolipoyllysine-residue (2-methylpropanoyl)transferase] S-(2-methylbutanoyl)dihydrolipoyllysine + Thiamin diphosphate. 2-Methyl-1-hydroxybutyl-ThPP + Enzyme N6-(lipoyl)lysine <=> [Dihydrolipoyllysine-residue (2-methylpropanoyl)transferase] S-(2-methylbutanoyl)dihydrolipoyllysine + Thiamin diphosphate (R07604, EC 1.2.4.4). Catalysed by 2-oxoisovalerate dehydrogenase E1 component subunit alpha: pdhA_1; 2-oxoisovalerate dehydrogenase E1 component subunit beta: R50073_11350.
(S)-2-Methylbutanoyl-CoA => 2-Methylbut-2-enoyl-CoA. (S)-2-Methylbutanoyl-CoA + Acceptor <=> 2-Methylbut-2-enoyl-CoA + Reduced acceptor (R03172, EC 1.3.8.7). Catalysed by acyl-CoA dehydrogenase: R50073_22120, R50073_32910.
2-Methylbut-2-enoyl-CoA => (2S,3S)-3-Hydroxy-2-methylbutanoyl-CoA. (2S,3S)-3-Hydroxy-2-methylbutanoyl-CoA <=> 2-Methylbut-2-enoyl-CoA + H2O (R04204, EC 4.2.1.17). Catalysed by 3-hydroxyacyl-CoA dehydrogenase / enoyl-CoA hydratase / 3-hydroxybutyryl-CoA epimerase: R50073_11770, R50073_12010; 3-hydroxyacyl-CoA dehydrogenase / enoyl-CoA hydratase / 3-hydroxybutyryl-CoA epimerase / enoyl-CoA isomerase: fadB_1 (R50073_25900), fadB_2 (R50073_30050), fadB_3 (R50073_37520).
(2S,3S)-3-Hydroxy-2-methylbutanoyl-CoA <=> 2-Methylacetoacetyl-CoA. (2S,3S)-3-Hydroxy-2-methylbutanoyl-CoA + NAD+ <=> 2-Methylacetoacetyl-CoA + NADH + H+ (R04203, EC 1.1.1.35). Catalysed by 3-hydroxyacyl-CoA dehydrogenase / enoyl-CoA hydratase / 3-hydroxybutyryl-CoA epimerase: R50073_11770, R50073_12010; 3-hydroxyacyl-CoA dehydrogenase / enoyl-CoA hydratase / 3-hydroxybutyryl-CoA epimerase / enoyl-CoA isomerase: fadB_1, fadB_2, fadB_3.
2-Methylacetoacetyl-CoA => Propanoyl-CoA + Acetyl-CoA. Propanoyl-CoA + Acetyl-CoA <=> CoA + 2-Methylacetoacetyl-CoA (R00927, EC 2.3.1.16). Catalysed by acetyl-CoA acyltransferase: R50073_42920.
Acetyl-CoA <=> Acetoacetyl-CoA. 2 Acetyl-CoA <=> CoA + Acetoacetyl-CoA (R00238, EC 2.3.1.16). Catalysed by acetyl-CoA acyltransferase: R50073_42920.
2-Methylpropanoyl-CoA => 2-Methylprop-2-enoyl-CoA. 2-Methylpropanoyl-CoA + Acceptor <=> 2-Methylprop-2-enoyl-CoA + Reduced acceptor (R02661, EC 1.3.8.7). Catalysed by acyl-CoA dehydrogenase: R50073_22120, R50073_32910.
2-Methylprop-2-enoyl-CoA => (S)-3-Hydroxyisobutyryl-CoA. 2-Methylprop-2-enoyl-CoA + H2O <=> (S)-3-Hydroxyisobutyryl-CoA (R04224, EC 4.2.1.17). Catalysed by 3-hydroxyacyl-CoA dehydrogenase / enoyl-CoA hydratase / 3-hydroxybutyryl-CoA epimerase: R50073_11770, R50073_12010; 3-hydroxyacyl-CoA dehydrogenase / enoyl-CoA hydratase / 3-hydroxybutyryl-CoA epimerase / enoyl-CoA isomerase: fadB_1, fadB_2, fadB_3.
(S)-3-Hydroxyisobutyrate <=> (S)-Methylmalonate semialdehyde. (S)-3-Hydroxyisobutyrate + NAD+ <=> (S)-Methylmalonate semialdehyde + NADH + H+ (R05066, EC 1.1.1.31). Catalysed by 3-hydroxyisobutyrate dehydrogenase: mmsB (R50073_02800).
(S)-Methylmalonate semialdehyde => Methylmalonate. (S)-Methylmalonate semialdehyde + NAD+ + H2O <=> Methylmalonate + NADH + H+ (R03869, EC 1.2.1.3). Catalysed by aldehyde dehydrogenase (NAD+): R50073_46130.
3-Methylcrotonyl-CoA <=> 3-Hydroxyisovaleryl-CoA. 3-Hydroxyisovaleryl-CoA <=> 3-Methylcrotonyl-CoA + H2O (R04137, EC 4.2.1.17). Catalysed by 3-hydroxyacyl-CoA dehydrogenase / enoyl-CoA hydratase / 3-hydroxybutyryl-CoA epimerase: R50073_11770, R50073_12010; 3-hydroxyacyl-CoA dehydrogenase / enoyl-CoA hydratase / 3-hydroxybutyryl-CoA epimerase / enoyl-CoA isomerase: fadB_1, fadB_2, fadB_3.
Acetoacetate <=> Acetoacetyl-CoA. Succinyl-CoA + Acetoacetate <=> Succinate + Acetoacetyl-CoA (R00410, EC 2.8.3.5). Catalysed by 3-oxoacid CoA-transferase subunit A: R50073_06740.
L-Valine <=> 3-Methyl-2-oxobutanoic acid. L-Valine + 2-Oxoglutarate <=> 3-Methyl-2-oxobutanoic acid + L-Glutamate (R01214, EC 2.6.1.42). Catalysed by branched-chain amino acid aminotransferase: ilvE.
2-Methyl-3-oxopropanoate => Propanoyl-CoA. 2-Methyl-3-oxopropanoate + CoA + NAD+ <=> Propanoyl-CoA + CO2 + NADH + H+ (R00922, EC 1.2.1.27). Catalysed by malonate-semialdehyde dehydrogenase (acetylating) / methylmalonate-semialdehyde dehydrogenase: R50073_18660.
L-Isoleucine <=> (S)-3-Methyl-2-oxopentanoic acid. L-Isoleucine + 2-Oxoglutarate <=> (S)-3-Methyl-2-oxopentanoic acid + L-Glutamate (R02199, EC 2.6.1.42). Catalysed by branched-chain amino acid aminotransferase: ilvE.

## Modules complete in this genome
Leucine degradation, leucine => acetoacetate + acetyl-CoA (M00036)
